glycogen biosynthesis I (from ADP-D-Glucose)

Organism: Lactococcus lactis 1064-C11
Source: Lactococcus_lactis_1064_C11_PGDB PathoLogic 1.0 (computationally predicted pathway/genome database)

Identifier: GLYCOGENSYNTH-PWY
Pathway class: Glycogen and Starch Biosynthesis
Evidence: computational

Steps:
1. D-glucopyranose 6-phosphate <=> α-D-glucopyranose 1-phosphate (EC 5.4.2.2; PHOSPHOGLUCMUT-RXN)
   no enzyme is linked to this step in the database
2. H+ + α-D-glucopyranose 1-phosphate + ATP => ADP-α-D-glucose + diphosphate (EC 2.7.7.27; GLUC1PADENYLTRANS-RXN)
   enzyme: Glucose-1-phosphate adenylyltransferase, encoded by glgC (PPHIGDPK_02100)
3. ADP-α-D-glucose + a (1→4)-α-D-glucan => ADP + a (1→4)-α-D-glucan (EC 2.4.1.21; GLYCOGENSYN-RXN)
   enzyme: Glycogen synthase, encoded by glgA (PPHIGDPK_02098)
4. a (1→4)-α-D-glucan => a glycogen (EC 2.4.1.18; GLYCOGEN-BRANCH-RXN)
   enzyme: 1,4-alpha-glucan branching enzyme GlgB, encoded by glgB (PPHIGDPK_01208)

Genes (3): glgC, glgA, glgB
